Organism: Cladophialophora bantiana CBS 173.52. Proteins placed by automatic annotation (unreviewed entries).

Sub-pathway: D-ribose 5-phosphate from D-ribulose 5-phosphate (non-oxidative stage)
Step 1 of 1: ribose-5-phosphate isomerase (EC 5.3.1.6). Genes: Z519_08533 (A0A0D2HJ13)
  aldehydo-D-ribose 5-phosphate = D-ribulose 5-phosphate [RHEA:14657]

Sub-pathway: D-glyceraldehyde 3-phosphate and beta-D-fructose 6-phosphate from D-ribose 5-phosphate and D-xylulose 5-phosphate (non-oxidative stage)
Step 2 of 3: transaldolase (EC 2.2.1.2). Genes: Z519_09826 (A0A0D2HFV4)
  D-sedoheptulose 7-phosphate + D-glyceraldehyde 3-phosphate = D-erythrose 4-phosphate + beta-D-fructose 6-phosphate [RHEA:17053]

Sub-pathway: D-ribulose 5-phosphate from D-glucose 6-phosphate (oxidative stage)
Step 1 of 3: glucose-6-phosphate dehydrogenase (NADP(+)) (EC 1.1.1.49); glucose-6-phosphate dehydrogenase [NAD(P)(+)] (EC 1.1.1.363). Genes: Z519_06928 (A0A0D2EPQ3)
  D-glucose 6-phosphate + NADP(+) = 6-phospho-D-glucono-1,5-lactone + NADPH + H(+) [RHEA:15841]
Step 2 of 3: 6-phosphogluconolactonase (EC 3.1.1.31). Genes: Z519_07277 (A0A0D2HG90)
  6-phospho-D-glucono-1,5-lactone + H2O = 6-phospho-D-gluconate + H(+) [RHEA:12556]
Step 3 of 3: phosphogluconate dehydrogenase (NADP(+)-dependent, decarboxylating) (EC 1.1.1.44). Genes: Z519_09182 (A0A0D2HII3)
  6-phospho-D-gluconate + NADP(+) = D-ribulose 5-phosphate + CO2 + NADPH [RHEA:10116]

Sub-pathway: D-xylulose 5-phosphate from D-ribulose 5-phosphate (non-oxidative stage)
Step 1 of 1: ribulose-phosphate 3-epimerase (EC 5.1.3.1). Genes: Z519_12334 (A0A0D2FK28)
  D-ribulose 5-phosphate = D-xylulose 5-phosphate [RHEA:13677]

Not placed at a step:
Other members. Genes: Z519_11977 (A0A0D2EB20), Z519_11111 (A0A0D2ED40), Z519_08233 (A0A0D2FXY7), Z519_03778 (A0A0D2IEI0)

Pathway: pentose phosphate pathway (carbohydrate degradation) in Cladophialophora bantiana CBS 173.52.
